Glycerophospholipid metabolism in Brucella gallinifaecis

Class: Membrane lipid metabolism. Proteins placed by automatic annotation (unreviewed entries).

Member: glycerol-3-phosphate dehydrogenase [NAD(P)(+)] (EC 1.1.1.94); glycerol-3-phosphate dehydrogenase (NAD(+)) (EC 1.1.1.8). Genes: gpsA (FHY56_12340, A0A502BMC6)
  sn-glycerol 3-phosphate + NAD(+) = dihydroxyacetone phosphate + NADH + H(+) [RHEA:11092]
  sn-glycerol 3-phosphate + NADP(+) = dihydroxyacetone phosphate + NADPH + H(+) [RHEA:11096]
